# Chlorocyclohexane and chlorobenzene degradation - Micavibrio aeruginosavorus ARL-13
KEGG pathway mai00361
Organism: Micavibrio aeruginosavorus ARL-13 (Prokaryotes > Bacteria > Bdellovibrionota > Micavibrio)
Derived from the reference map by orthology, which does not show that the pathway is active here.
Class: Metabolism > Xenobiotics biodegradation and metabolism

Reactions
  2,5-Dichloro-carboxymethylenebut-2-en-4-olide => 2,5-Dichloro-4-oxohex-2-enedioate. 2,5-Dichloro-carboxymethylenebut-2-en-4-olide + H2O <=> 2,5-Dichloro-4-oxohex-2-enedioate (R06835, EC 3.1.1.45). Catalysed by carboxymethylenebutenolidase: clcD (MICA_18).
  cis-2-Chloro-4-carboxymethylenebut-2-en-1,4-olide => 2-Chloromaleylacetate. cis-2-Chloro-4-carboxymethylenebut-2-en-1,4-olide + H2O <=> 2-Chloromaleylacetate (R05511, EC 3.1.1.45). Catalysed by carboxymethylenebutenolidase: clcD.
  trans-4-Carboxymethylenebut-2-en-4-olide => 2-Maleylacetate. trans-4-Carboxymethylenebut-2-en-4-olide + H2O <=> 2-Maleylacetate (R06838, EC 3.1.1.45). Catalysed by carboxymethylenebutenolidase: clcD.
  cis-4-Carboxymethylenebut-2-en-4-olide => 2-Maleylacetate. cis-4-Carboxymethylenebut-2-en-4-olide + H2O <=> 2-Maleylacetate (R03893, EC 3.1.1.45). Catalysed by carboxymethylenebutenolidase: clcD.
  Protoanemonin => cis-Acetylacrylate. Protoanemonin + H2O <=> cis-Acetylacrylate (R05510, EC 3.1.1.45). Catalysed by carboxymethylenebutenolidase: clcD.
  4-Chlorocatechol => 5-Chloro-2-hydroxymuconic semialdehyde. 4-Chlorocatechol + Oxygen <=> 5-Chloro-2-hydroxymuconic semialdehyde (R05406, EC 1.13.11.2). Catalysed by catechol 2,3-dioxygenase: MICA_1707.
  2,3,5-Trichlorodienelactone => 2,3,5-Trichloromaleylacetate. 2,3,5-Trichlorodienelactone + H2O <=> 2,3,5-Trichloromaleylacetate (R09136, EC 3.1.1.45). Catalysed by carboxymethylenebutenolidase: clcD.
